# Glycosylphosphatidylinositol (GPI)-anchor biosynthesis - Microcaecilia unicolor
KEGG pathway muo00563
Organism: Microcaecilia unicolor (Eukaryotes > Animals > Amphibians > Gymnophiona)
Projected from a reference pathway through KEGG orthologs, so not all of it need apply to this organism.
Class: Metabolism > Glycan biosynthesis and metabolism

GPI-anchor remodeling (module M00983, complete in this genome)
Step 1: C22970 => C22971. C22970 + H2O <=> C22971 + Hexadecanoic acid (R13398, EC 3.-.-.-). Catalysed by GPI inositol-deacylase: PGAP1 (115474011).
Step 2: C22971 => C22963. C22971 + H2O <=> C22963 + Ethanolamine phosphate (R13399, EC 3.1.-.-). Catalysed by ethanolamine phosphate phosphodiesterase: MPPE1 (115476113).
Step 3: C22963 => C22964. C22963 + H2O <=> C22964 + Unsaturated fatty acid (R13394, EC 3.1.1.-). Catalysed by post-GPI attachment to proteins factor 3: 115459236, PGAP3 (115481885).
Step 4: C22964 => C22965. C22964 + Stearoyl-CoA <=> C22965 + CoA (R13396, EC 2.3.1.-). Catalysed by post-GPI attachment to proteins factor 2: PGAP2 (115468262).

GPI-anchor biosynthesis, core oligosaccharide (module M00065, partly present)
Step 1: 1-Phosphatidyl-D-myo-inositol => (GlcNAc)1 (Ino-P)1. UDP-N-acetyl-D-glucosamine + 1-Phosphatidyl-D-myo-inositol <=> UDP + G00143 (R05916, EC 2.4.1.198). Catalysed by phosphatidylinositol N-acetylglucosaminyltransferase subunit A: PIGA (115469195); phosphatidylinositol N-acetylglucosaminyltransferase subunit H: PIGH (115477809); phosphatidylinositol N-acetylglucosaminyltransferase subunit C: PIGC (115471906); phosphatidylinositol N-acetylglucosaminyltransferase subunit Q: PIGQ (115476128); phosphatidylinositol N-acetylglucosaminyltransferase subunit P: PIGP (115469499); dolichol phosphate-mannose biosynthesis regulatory protein: DPM2 (115473201); phosphatidylinositol N-acetylglucosaminyltransferase subunit Y: PIGY (115461100).
Step 2: (GlcNAc)1 (Ino-P)1 => (GlcN)1 (Ino-P)1. G00143 + H2O <=> G00144 + Acetate (R05917, EC 3.5.1.89). Catalysed by N-acetylglucosaminylphosphatidylinositol deacetylase: PIGL (115482450).
Step 3: (GlcN)1 (Ino-P)1 => (GlcN)1 (Ino(acyl)-P)1. Reaction R05918. No gene is listed for this step.
Step 4: (GlcN)1 (Ino(acyl)-P)1 => (GlcN)1 (Ino(acyl)-P)1 (Man)1. Dolichyl phosphate D-mannose + G00145 <=> Dolichyl phosphate + G00146 (R05919, EC 2.4.1.-). Catalysed by GPI mannosyltransferase 1 subunit M: PIGM (115471320); GPI mannosyltransferase 1 subunit X: PIGX (115478694).
Step 5: (GlcN)1 (Ino(acyl)-P)1 (Man)1 <=> (GlcN)1 (Ino(acyl)-P)1 (Man)2. G00146 + Dolichyl phosphate D-mannose <=> G13128 + Dolichyl phosphate (R12350, EC 2.4.1.-). Catalysed by GPI mannosyltransferase 2: PIGV (115479943).
Step 6: (GlcN)1 (Ino(acyl)-P)1 (Man)2 <=> (GlcN)1 (Ino(acyl)-P)1 (Man)2 (EtN)1 (P)1. G13128 + Phosphatidylethanolamine <=> G00148 + 1,2-Diacyl-sn-glycerol (R12351, EC 2.7.-.-). Catalysed by GPI ethanolamine phosphate transferase 1: PIGN (115470209).
Step 7: (GlcN)1 (Ino(acyl)-P)1 (Man)2 (EtN)1 (P)1 => (GlcN)1 (Ino(acyl)-P)1 (Man)3 (EtN)1 (P)1. Dolichyl phosphate D-mannose + G00148 <=> Dolichyl phosphate + G00149 (R05922, EC 2.4.1.-). Catalysed by GPI mannosyltransferase 3: PIGB (115459303).
Step 8: (GlcN)1 (Ino(acyl)-P)1 (Man)3 (EtN)1 (P)1 => (GlcN)1 (Ino(acyl)-P)1 (Man)3 (EtN)2 (P)2. Phosphatidylethanolamine + G00149 <=> 1,2-Diacyl-sn-glycerol + G13044 (R08107, EC 2.7.-.-). Catalysed by GPI ethanolamine phosphate transferase 2/3 subunit F: PIGF (115465377); GPI ethanolamine phosphate transferase 3 subunit O: PIGO (115462807).
Step 9: (GlcN)1 (Ino(acyl)-P)1 (Man)3 (EtN)2 (P)2 => (GlcN)1 (Ino(acyl)-P)1 (Man)3 (EtN)3 (P)3. Phosphatidylethanolamine + G13044 <=> 1,2-Diacyl-sn-glycerol + G13152 (R12702, EC 2.7.-.-). Catalysed by GPI ethanolamine phosphate transferase 2/3 subunit F: PIGF; ethanolamine phosphate transferase 2 subunit G: PIGG (115463735).

Further reactions
  (GlcN)1 (Ino-P)1 => 6-(alpha-D-glucosaminyl)-1D-myo-inositol. G00144 + H2O <=> 6-(alpha-D-glucosaminyl)-1D-myo-inositol + Phosphatidate (R06623, EC 3.1.4.50). Catalysed by glycosylphosphatidylinositol phospholipase D: GPLD1 (115456470).
  Dolichyl phosphate D-mannose + (GlcN)1 (Ino(acyl)-P)1 (Man)3 (EtN)1 (P)1 => (GlcN)1 (Ino(acyl)-P)1 (Man)4 (EtN)1 (P)1. Dolichyl phosphate D-mannose + G00149 <=> Dolichyl phosphate + G00140 (R07129, EC 2.4.1.-). Catalysed by GPI mannosyltransferase 4: PIGZ (115471026).
  (GlcN)1 (Ino(acyl)-P)1 (Man)4 (EtN)1 (P)1 + Phosphatidylethanolamine => (GlcN)1 (Ino(acyl)-P)1 (Man)4 (EtN)2 (P)2. Phosphatidylethanolamine + G00140 <=> 1,2-Diacyl-sn-glycerol + G00141 (R05923, EC 2.7.-.-). Catalysed by GPI ethanolamine phosphate transferase 2/3 subunit F: PIGF; GPI ethanolamine phosphate transferase 3 subunit O: PIGO.
  (GlcN)1 (Ino(acyl)-P)1 (Man)4 (EtN)2 (P)2 + Phosphatidylethanolamine => (GlcN)1 (Ino(acyl)-P)1 (Man)4 (EtN)3 (P)3. Phosphatidylethanolamine + G00141 <=> 1,2-Diacyl-sn-glycerol + G00151 (R05924, EC 2.7.-.-). Catalysed by GPI ethanolamine phosphate transferase 2/3 subunit F: PIGF; ethanolamine phosphate transferase 2 subunit G: PIGG.
  C22972 => Hexadecanoic acid + C22966. C22972 + H2O <=> C22966 + Hexadecanoic acid (R12687, EC 3.-.-.-). Catalysed by GPI inositol-deacylase: PGAP1.
  C22966 => C22967. C22966 + H2O <=> C22967 + Unsaturated fatty acid (R13395, EC 3.1.1.-). Catalysed by post-GPI attachment to proteins factor 3: 115459236, PGAP3.
  (GlcN)1 (Man)3 (EtN)2 (P)2 (protein)1 (Ino-P)1 => (GalNAc)1 (GlcN)1 (Man)3 (EtN)2 (P)2 (protein)1 (Ino-P)1. UDP-N-acetyl-D-galactosamine + G13046 <=> UDP + G13350 (R13390). Catalysed by post-GPI attachment to proteins factor 4: PGAP4 (115482079), 115482106.
  (GalNAc)1 (GlcN)1 (Man)3 (EtN)2 (P)2 (protein)1 (Ino-P)1 => (Gal)1 (GalNAc)1 (GlcN)1 (Man)3 (EtN)2 (P)2 (protein)1 (Ino-P)1. UDP-D-galactose + G13350 <=> UDP + G13351 (R13391, EC 2.4.1.62). Catalysed by ganglioside galactosyltransferase: B3GALT4 (115466148).

Other genes on the map
  GPAA1 (115481067): GPI-anchor transamidase subunit GAA1 [K05289]
  PIGK (115472600): GPI-anchor transamidase subunit K [K05290]
  PIGS (115456649): GPI-anchor transamidase subunit S [K05291]
  PIGT (115476003): GPI-anchor transamidase subunit T [K05292]
  PIGU (115475579): GPI-anchor transamidase subunit U [K05293]

Modules complete in this genome
  GPI-anchor remodeling (M00983)
